MapMan bin: Cellular respiration > oxidative phosphorylation > NADH dehydrogenase complex > non-core modules > component NduFS6
Species: Lupinus albus
Database: MapMan bin assignment (PLAZA 5.0)
Identifier: 2.4.1.4.5
Parent bin: Cellular respiration > oxidative phosphorylation > NADH dehydrogenase complex > non-core modules

Genes assigned to this bin (2):
- Lalb_Chr01g0000921
- Lalb_Chr03g0024411
